# Protein translocation > peroxisome > importomer translocation system > cargo-receptor docking complex

Organism: Oryza sativa Japonica Group
Source: MapMan bin assignment (MapMan store resource 541)

Protein translocation > peroxisome > importomer translocation system > cargo-receptor docking complex > component Pex13 (2):
LOC4334349 LOC4342419

Protein translocation > peroxisome > importomer translocation system > cargo-receptor docking complex > component Pex14 (3):
LOC4337525, LOC4339705, LOC9268894

Identifier: 23.4.1.2
Parent bin: Protein translocation > peroxisome > importomer translocation system
Child terms with annotated genes: Protein translocation > peroxisome > importomer translocation system > cargo-receptor docking complex > component Pex13 (2); Protein translocation > peroxisome > importomer translocation system > cargo-receptor docking complex > component Pex14 (3)
